Organism: Puia dinghuensis. Proteins placed by automatic annotation (unreviewed entries).

Member: UDP-glucose 4-epimerase (EC 5.1.3.2). Genes: GCM10011511_33930 (A0A8J2XU06)
  UDP-alpha-D-glucose = UDP-alpha-D-galactose [RHEA:22168]

Pathway: galactose metabolism (carbohydrate metabolism) in Puia dinghuensis.
